Organism: Falsigemmobacter faecalis. Proteins placed by automatic annotation (unreviewed entries).

Sub-pathway: protein N(6)-(lipoyl)lysine from octanoyl-[acyl-carrier-protein]
Step 1 of 2: lipoyl(octanoyl) transferase (EC 2.3.1.181). Genes: lipB (EG244_18340, A0A3P3D4U7)
  octanoyl-[ACP] + L-lysyl-[protein] = N(6)-octanoyl-L-lysyl-[protein] + holo-[ACP] + H(+) [RHEA:17665]
Step 2 of 2: lipoyl synthase (EC 2.8.1.8). Genes: lipA (EG244_11495, A0A3P3DMS2)
  [[Fe-S] cluster scaffold protein carrying a second [4Fe-4S](2+) cluster] + N(6)-octanoyl-L-lysyl-[protein] + 2 oxidized [2Fe-2S]-[ferredoxin] + 2 S-adenosyl-L-methionine + 4 H(+) = [[Fe-S] cluster scaffold protein] + N(6)-[(R)-dihydrolipoyl]-L-lysyl-[protein] + 4 Fe(3+) + 2 hydrogen sulfide + 2 5'-deoxyadenosine + 2 L-methionine + 2 reduced [2Fe-2S]-[ferredoxin] [RHEA:16585]

Pathway: protein lipoylation via endogenous pathway (protein modification) in Falsigemmobacter faecalis.
